Glycine, serine and threonine metabolism - Nannocystis pusilla
KEGG pathway npb00260
Organism: Nannocystis pusilla (Prokaryotes > Bacteria > Myxococcota > Nannocystis)
Genes are placed on KEGG's reference pathway by orthology. The organism may not use every step.
Only part of this genome's gene assignments is listed here.
Class: Metabolism > Amino acid metabolism

Serine is derived from 3-phospho-D-glycerate, an intermediate of glycolysis, and glycine is derived from serine. Threonine is an essential amino acid, which animals cannot synthesize. In bacteria and plants, threonine is derived from aspartate.

## Glycine cleavage system (module M00621, partly present)
1. Glycine + Lipoylprotein => [Protein]-S8-aminomethyldihydrolipoyllysine + CO2. Reaction R03425.
2. [Protein]-S8-aminomethyldihydrolipoyllysine + Tetrahydrofolate <=> Dihydrolipoylprotein + 5,10-Methylenetetrahydrofolate + Ammonia (R04125, EC 2.1.2.10). Catalysed by glycine cleavage system T protein (aminomethyltransferase): gcvT (ACN3NA_21860).
3. Dihydrolipoylprotein => Lipoylprotein. Dihydrolipoylprotein + NAD+ <=> Lipoylprotein + NADH + H+ (R03815, EC 1.8.1.4). Catalysed by dihydrolipoyl dehydrogenase: lpdA (ACN3NA_50735).
4. From the substrate of step 2: Glycine + Tetrahydrofolate => Ammonia + 5,10-Methylenetetrahydrofolate. Glycine + Tetrahydrofolate + NAD+ <=> 5,10-Methylenetetrahydrofolate + Ammonia + CO2 + NADH + H+ (R01221, EC 1.4.1.27). Catalysed by dihydrolipoyl dehydrogenase: lpdA; glycine cleavage system T protein (aminomethyltransferase): gcvT.
